Organism: Sediminivirga luteola. Proteins placed by automatic annotation (unreviewed entries).

Sub-pathway: 1,4-dihydroxy-2-naphthoate from chorismate
Step 2 of 7: 2-succinyl-5-enolpyruvyl-6-hydroxy-3-cyclohexene-1-carboxylic-acid synthase (EC 2.2.1.9). Genes: menD (GCM10011333_12610, A0A8J2TX61)
  isochorismate + 2-oxoglutarate + H(+) = 5-enolpyruvoyl-6-hydroxy-2-succinyl-cyclohex-3-ene-1-carboxylate + CO2 [RHEA:25593]
Step 4 of 7: o-succinylbenzoate synthase (EC 4.2.1.113). Genes: menC (GCM10011333_00990, A0A8J2TV76)
  (1R,6R)-6-hydroxy-2-succinyl-cyclohexa-2,4-diene-1-carboxylate = 2-succinylbenzoate + H2O [RHEA:10196]
Step 6 of 7: 1,4-dihydroxy-2-naphthoyl-CoA synthase (EC 4.1.3.36). Genes: menB (GCM10011333_00980, A0A8J2TV34)
  2-succinylbenzoyl-CoA + H(+) = 1,4-dihydroxy-2-naphthoyl-CoA + H2O [RHEA:26562]

Not placed at a step:
Other members. Genes: menC (GCM10011333_19430, A0A8J2TYK4)

Pathway: 1,4-dihydroxy-2-naphthoate biosynthesis (quinol/quinone metabolism) in Sediminivirga luteola.
